Pentose phosphate pathway in Maricaulis salignorans

Class: Carbohydrate degradation. Proteins placed by automatic annotation (unreviewed entries).

Sub-pathway: D-ribose 5-phosphate from D-ribulose 5-phosphate (non-oxidative stage)
Step 1 of 1: ribose-5-phosphate isomerase (EC 5.3.1.6). Genes: rpiA (SAMN04488568_10492, A0A1G9Q0G6)
  aldehydo-D-ribose 5-phosphate = D-ribulose 5-phosphate [RHEA:14657]

Sub-pathway: D-glyceraldehyde 3-phosphate and beta-D-fructose 6-phosphate from D-ribose 5-phosphate and D-xylulose 5-phosphate (non-oxidative stage)
Step 2 of 3: transaldolase (EC 2.2.1.2). Genes: tal (SAMN04488568_101136, A0A1G9LP44)
  D-sedoheptulose 7-phosphate + D-glyceraldehyde 3-phosphate = D-erythrose 4-phosphate + beta-D-fructose 6-phosphate [RHEA:17053]

Sub-pathway: D-ribulose 5-phosphate from D-glucose 6-phosphate (oxidative stage)
Step 2 of 3: 6-phosphogluconolactonase (EC 3.1.1.31). Genes: pgl (SAMN04488568_105112, A0A1G9QPK6)
  6-phospho-D-glucono-1,5-lactone + H2O = 6-phospho-D-gluconate + H(+) [RHEA:12556]
